O-glycan degradation in Brachyspira pilosicoli WesB
Subsystem of AGORA2 Brachyspira pilosicoli WesB, a genome-scale metabolic model of Brachyspira pilosicoli WesB, version 2.01. It holds 5 reactions and 3 genes.

1. GD1b synthase
   CMP-N-acetyl-beta-neuraminate(2-) + ganglioside GM1 <-> CMP + GD1b + H+  (cytosol)
   Genes: WESB_RS08580

2. GD2 synthase
   N-Acetyl-D-galactosaminyl-1,4-beta-N-acetylneuraminyl-2,3-alpha-D- galactosyl-1,4-beta-D-glucosylceramide + CMP-N-acetyl-beta-neuraminate(2-) <-> CMP + GD2 + H+  (cytosol)
   Genes: WESB_RS08580

3. GQ1 synthase
   CMP-N-acetyl-beta-neuraminate(2-) + GT1a <-> CMP + GQ1 + H+  (cytosol)
   Genes: WESB_RS08580

4. GT1b synthase
   CMP-N-acetyl-beta-neuraminate(2-) + N-acetylneuraminosyl-D-galactosyl-N-acetyl-D-galactosaminyl-(N-acetylneuraminosyl)-D-galactosyl-D-glucosylceramide dianion <-> CMP + GT1b + H+  (cytosol)
   Genes: WESB_RS08580

5. Sialidase, Cytosol (Neu2)
   GT1b + H2O -> N-acetylneuraminate + GD1b  (cytosol)
   Genes: WESB_RS02315 or WP_014932141.1
   MetaNetX MNXR85310